Organism: Streptomyces gilvosporeus. Proteins placed by automatic annotation (unreviewed entries).

Member: ribonucleoside-diphosphate reductase (EC 1.17.4.1). Genes: B1H19_27000 (A0A1V0TWK3), B1H19_27005 (A0A1V0TWM0)
  a 2'-deoxyribonucleoside 5'-diphosphate + [thioredoxin]-disulfide + H2O = a ribonucleoside 5'-diphosphate + [thioredoxin]-dithiol [RHEA:23252]

Pathway: DNA replication (genetic information processing) in Streptomyces gilvosporeus.
